Protein biosynthesis > organelle machinery > plastidial ribosome > large ribosomal subunit proteome > component psRPL28
Musa acuminata, MapMan bin assignment (PLAZA 5.0)

Identifier: 17.7.2.1.24
Parent bin: Protein biosynthesis > organelle machinery > plastidial ribosome > large ribosomal subunit proteome

Genes assigned to this bin (1):
- Ma01_g13730
